Organism: Mus musculus (translated from human by orthology)

Regulation collected from pathway and interaction resources:
Mpzl3 (Myelin protein zero-like protein 3) acts on [this gene product] [Cellinker, Lit-BM-17, Wojtowicz2020; PMID 32822567, 21982860]
Mfap3l (Microfibrillar-associated protein 3-like) acts on [this gene product] [Cellinker, Wojtowicz2020; PMID 32822567]
E2f4 (Transcription factor E2F4) regulates transcription of [this gene product] [HTRIdb; PMID 17531812]
Foxp3 (Forkhead box protein P3) regulates transcription of [this gene product] [HTRIdb; PMID 20554955]

Target: Mpzl2
Identifier: A0A1L1STN6